Gut microbiome atlas model msp_1870: Amino sugar and nucleotide sugar metabolism
Organism: unclassified Odoribacteraceae (metagenomic species pangenome msp_1870)
9 reactions.
The model file names no subsystems; reactions are grouped by the subsystem or pathway that their identifiers have in BiGG, VMH, KEGG or MetaCyc, so a group may be only a fragment of its pathway.

- H2O + Chitobiose → 2 N-Acetyl-D-glucosamine in the cytosol. Hexosaminidase (EC 3.2.1.52), no gene assigned.
- D-Glucosamine1-phosphate ⇌ D-Glucosamine phosphate in the cytosol. D-Glucosamine 1-phosphate 1,6-phosphomutase (EC 5.4.2.10, 5.4.2.2), no gene assigned.
- H2O + D-Glucosamine phosphate ⇌ NH3 + D-fructose-6-phosphate in the cytosol. D-Glucosamine-6-phosphate ketol-isomerase(deaminating) (EC 3.5.99.6), no gene assigned.
- Acetyl-CoA + D-Glucosamine1-phosphate → CoA + H+ + N-Acetyl-D-glucosamine1-phosphate in the cytosol. Acetyl-CoA:D-glucosamine-1-phosphate N-acetyltransferase (EC 2.3.1.157, 2.3.1.4), no gene assigned.
- UTP + N-Acetyl-D-glucosamine1-phosphate ⇌ PPi + UDP-N-acetylglucosamine in the cytosol. UTP:N-acetyl-alpha-D-glucosamine-1-phosphate uridylyltransferase (EC 2.7.7.23), no gene assigned.
- UDP-N-acetylglucosamine + Phosphoenolpyruvate ⇌ Phosphate + H+ + UDP-N-acetylglucosamine enolpyruvate in the cytosol. Phosphoenolpyruvate:UDP-N-acetyl-D-glucosamine (EC 2.5.1.7), no gene assigned.
- NADH + H+ + UDP-N-acetylglucosamine enolpyruvate → NAD + UDP-MurNAc in the cytosol. UDP-N-acetylmuramate:NADP+ oxidoreductase (EC 1.1.1.158), no gene assigned.
- NADPH + H+ + UDP-N-acetylglucosamine enolpyruvate → NADP + UDP-MurNAc in the cytosol. UDP-N-acetylmuramate:NADP+ oxidoreductase (EC 1.1.1.158), no gene assigned.
- Undecaprenylphosphate + UDP-L-Ara4FN ⇌ UDP + Undecaprenyl phosphate alpha-L-Ara4FN in the cytosol. rxn07476 (EC 2.7.8.-), no gene assigned.